Organism: Peteryoungia ipomoeae. Proteins placed by automatic annotation (unreviewed entries).

Sub-pathway: UMP from uracil
Step 1 of 1: uracil phosphoribosyltransferase (EC 2.4.2.9). Genes: upp (FAA97_08840, A0A4S8P1Y9)
  UMP + diphosphate = 5-phospho-alpha-D-ribose 1-diphosphate + uracil [RHEA:13017]

Pathway: UMP biosynthesis via salvage pathway (pyrimidine metabolism) in Peteryoungia ipomoeae.
